Organism: Flavobacterium frigoris. Proteins placed by automatic annotation (unreviewed entries).

Other members. Genes: SAMN05444355_1187 (A0A1H9QWW0)

Pathway: dimethylallyl diphosphate biosynthesis (isoprenoid biosynthesis) in Flavobacterium frigoris.
